Organism: Zostera marina
Source: MapMan bin assignment (PLAZA 5.0)

Adenine phosphoribosyltransferase (4):
Zosma05g17020, Zosma03g23450, Zosma04g08040, Zosma01g12560

Hypoxanthine/guanine phosphoribosyltransferase (1):
Zosma01g05800

Adenosine kinase (1):
Zosma03g22290

MapMan bin: Nucleotide metabolism > purines > salvage pathway
Identifier: 6.1.3
Parent bin: Nucleotide metabolism > purines
Child terms with annotated genes: Nucleotide metabolism > purines > salvage pathway > adenine phosphoribosyltransferase (4); Nucleotide metabolism > purines > salvage pathway > hypoxanthine/guanine phosphoribosyltransferase (1); Nucleotide metabolism > purines > salvage pathway > adenosine kinase (1)
